Protoheme biosynthesis in Fusarium oxysporum f. sp. raphani 54005

Class: Porphyrin-containing compound metabolism. Proteins placed by automatic annotation (unreviewed entries).

Sub-pathway: protoheme from protoporphyrin-IX
Step 1 of 1: protoporphyrin ferrochelatase (EC 4.98.1.1). Genes: FOQG_04286 (X0CT88)
  heme b + 2 H(+) = protoporphyrin IX + Fe(2+) [RHEA:22584]
